Enzyme classification > EC_6 ligases > EC_6.1 ligase forming carbon-oxygen bond
Sequoiadendron giganteum, MapMan bin assignment (PLAZA 5.0)

Identifier: 50.6.1
Parent bin: Enzyme classification > EC_6 ligases

Genes assigned to this bin (7):
SEGI_00245, SEGI_04403, SEGI_09461, SEGI_14552, SEGI_14901, SEGI_27348, SEGI_27984
